External stimuli response > light > red/far red light > substrate adaptor of phytochrome signalling SCF ubiquitin ligase (AFR)
Durio zibethinus, MapMan bin assignment (PLAZA 5.0)

Identifier: 26.1.1.5
Parent bin: External stimuli response > light > red/far red light

Genes assigned to this bin (3):
- Duzib187G0973
- Duzib160G0105
- Duzib235G0040
